Anthocyanin biosynthesis - Helianthus annuus (common sunflower)
KEGG pathway han00942
Organism: Helianthus annuus (common sunflower) (Eukaryotes > Plants > Eudicots > Daisy family)
Projected from a reference pathway through KEGG orthologs, so not all of it need apply to this organism.
Class: Metabolism > Biosynthesis of other secondary metabolites

[Reactions]
  Pelargonidin => Pelargonidin 3-O-glucoside. Pelargonidin + UDP-glucose <=> Pelargonidin 3-O-glucoside + UDP (R06534, EC 2.4.1.115). Catalysed by anthocyanidin 3-O-glucosyltransferase: 110873488, 110873490, 110873554, 110873558, 110881267, 110940191.
  Cyanidin => Cyanidin 3-O-glucoside. Cyanidin + UDP-glucose <=> Cyanidin 3-O-glucoside + UDP (R06535, EC 2.4.1.115). Catalysed by anthocyanidin 3-O-glucosyltransferase: 110873488, 110873490, 110873554, 110873558, 110881267, 110940191.
  Delphinidin => Delphinidin 3-O-glucoside. Delphinidin + UDP-glucose <=> Delphinidin 3-O-glucoside + UDP (R06536, EC 2.4.1.115). Catalysed by anthocyanidin 3-O-glucosyltransferase: 110873488, 110873490, 110873554, 110873558, 110881267, 110940191.
